A KEGG organism pathway
Organism: Halomicrobium mukohataei (Prokaryotes > Archaea > Methanobacteriota > Halomicrobium)
The steps and any description are KEGG's general ones. This genome's genes are matched to them by orthology.

Genes:
  Hmuk_2484: peptidase S1 and S6 chymotrypsin/Hap [K04771; EC 3.4.21.107]
  Hmuk_1591: Peptidylprolyl isomerase [K03767; EC 5.2.1.8]

This pathway is Cationic antimicrobial peptide (CAMP) resistance - Halomicrobium mukohataei.
KEGG pathway hmu01503
Class: Human Diseases > Drug resistance: antimicrobial

Cationic antimicrobial peptides (CAMPs) play an important role in host defense against microbial infection and are key components of the innate immune response. These are found among all classes of life ranging from prokaryotes to humans. In addition to the natural peptides, thousands of synthetic variants have been produced. CAMPs weaken the integrity of the bacterial inner and outer membranes and subsequently kill bacterial cells. On the other hand, bacteria have developed a number of mechanisms against CAMPs. These resistance mechanisms include decreased affinity to CAMPs by substitution of anionic cell surface constituents with cationic molecules; biosynthesis and crosslinking of cell envelope components; external trapping mechanisms that bind or neutralize the CAMPs by direct secretion of proteins, or the release of CAMPs binding molecules from the host cell surface; membrane efflux pumps; and production of peptidases.
